CTP biosynthesis via de novo pathway in Dromaius novaehollandiae

Class: Pyrimidine metabolism. Proteins placed by automatic annotation (unreviewed entries).

Sub-pathway: CTP from UDP
Step 2 of 2: CTP synthase (glutamine hydrolyzing) (EC 6.3.4.2). Genes: CTPS1 (A0A7K9AYC5), CTPS2 (A0A8C4KFY8)
  UTP + L-glutamine + ATP + H2O = CTP + L-glutamate + ADP + phosphate + 2 H(+) [RHEA:26426]
